Organism: Dryoscopus gambensis. Proteins placed by automatic annotation (unreviewed entries).

Member: tetrahydrofolate synthase (EC 6.3.2.17). Genes: Fpgs (DRYGAM_R03370, A0A851EAA2)
  (6S)-5,6,7,8-tetrahydrofolyl-(gamma-L-Glu)(n) + L-glutamate + ATP = (6S)-5,6,7,8-tetrahydrofolyl-(gamma-L-Glu)(n+1) + ADP + phosphate + H(+) [RHEA:10580]

Pathway: tetrahydrofolylpolyglutamate biosynthesis (cofactor biosynthesis) in Dryoscopus gambensis.
